# Biosynthesis of various plant secondary metabolites - Niallia circulans
KEGG pathway bcir00999
Organism: Niallia circulans (Prokaryotes > Bacteria > Bacilli > Niallia)
Derived from the reference map by orthology, which does not show that the pathway is active here.
Class: Metabolism > Biosynthesis of other secondary metabolites

## Reactions
  L-Methionine => S-Adenosyl-L-methionine. Orthophosphate + Diphosphate + S-Adenosyl-L-methionine <=> ATP + L-Methionine + H2O (R00177, EC 2.5.1.6). Catalysed by S-adenosylmethionine synthetase: C2I06_11945.
  cis-beta-D-Glucosyl-2-hydroxycinnamate => cis-2-Hydroxycinnamate. cis-beta-D-Glucosyl-2-hydroxycinnamate + H2O <=> cis-2-Hydroxycinnamate + D-Glucose (R04998, EC 3.2.1.21). Catalysed by beta-glucosidase: C2I06_22550, C2I06_22555, C2I06_17850, C2I06_24145.
  3-Dehydroshikimate => 3,5-Dehydroshikimate. 3-Dehydroshikimate + NADP+ <=> 3,5-Dehydroshikimate + NADPH + H+ (R12885, EC 1.1.1.25). Catalysed by shikimate dehydrogenase: aroE (C2I06_10170).
